Thiamine biosynthesis in Ferroplasma acidarmanus Fer1

Genome GCF_000152265.2 (Thermoplasmatota); 5 of 11 orthologous groups present.

- ThiD, Hydroxymethylpyrimidine/phosphomethylpyrimidine kinase (COG0351; EC 2.7.1.49;EC 2.7.4.7): FACI_RS08065 (WP_048074070.1, 262 aa)
  4-amino-5-hydroxymethyl-2-methylpyrimidine + ATP = 4-amino-2-methyl-5-(phosphooxymethyl)pyrimidine + ADP + H(+); 4-amino-2-methyl-5-(phosphooxymethyl)pyrimidine + ATP = 4-amino-2-methyl-5-(diphosphooxymethyl)pyrimidine + ADP
- ThiE, Thiamine monophosphate synthase (COG0352; EC 2.5.1.3): FACI_RS08055 (WP_009887654.1, 206 aa)
  (1) 2-[(2R,5Z)-2-carboxy-4-methylthiazol-5(2H)-ylidene]ethyl phosphate + 4-amino-2-methyl-5-(diphosphooxymethyl)pyrimidine + 2 H(+) = thiamine phosphate + CO2 + diphosphate. (2) 2-(2-carboxy-4-methylthiazol-5-yl)ethyl phosphate + 4-amino-2-methyl-5-(diphosphooxymethyl)pyrimidine + 2 H(+) = thiamine phosphate + CO2 + diphosphate. (3) 4-methyl-5-(2-phosphooxyethyl)-thiazole + 4-amino-2-methyl-5-(diphosphooxymethyl)pyrimidine + H(+) = thiamine phosphate + diphosphate
- ThiI, Adenylyl- and sulfurtransferase ThiI (COG0301; EC 2.8.1.4): FACI_RS04580 (WP_009886962.1, 473 aa)
  [ThiI sulfur-carrier protein]-S-sulfanyl-L-cysteine + a uridine in tRNA + 2 reduced [2Fe-2S]-[ferredoxin] + ATP + H(+) = [ThiI sulfur-carrier protein]-L-cysteine + a 4-thiouridine in tRNA + 2 oxidized [2Fe-2S]-[ferredoxin] + AMP + diphosphate
- ThiH, 2-iminoacetate synthase ThiH (COG1060; EC 4.1.99.19): FACI_RS04035 (WP_148285724.1, 366 aa), FACI_RS04045 (WP_009886851.1, 365 aa)
  L-tyrosine + S-adenosyl-L-methionine + NADPH = 2-iminoacetate + 4-methylphenol + 5'-deoxyadenosine + L-methionine + NADP(+)
- ThiL, Thiamine monophosphate kinase (COG0611; EC 2.7.4.16): FACI_RS07730 (WP_009887588.1, 322 aa)
  thiamine phosphate + ATP = thiamine diphosphate + ADP
Not found in this genome: ThiC (COG0422), ThiS (COG2104), ThiG (COG2022), ThiM (COG2145), ThiN (COG1564), ThiR (COG1992)
